Organism: Cucumis sativus
Source: MapMan bin assignment (MapMan store resource 536)

Genes assigned to this bin (1):
- csav3_1g033840

MapMan bin: Protein homeostasis > ubiquitin-proteasome system > ubiquitin-fold protein conjugation > UFM conjugation > UFM-ligase E3 protein
Identifier: 19.2.2.6.4
Parent bin: Protein homeostasis > ubiquitin-proteasome system > ubiquitin-fold protein conjugation > UFM conjugation
